L-methionine biosynthesis via de novo pathway in Tenderia electrophaga (SeqCode)

Class: Amino-acid biosynthesis. Proteins placed by automatic annotation (unreviewed entries).

Sub-pathway: L-homoserine from L-aspartate
Step 1 of 3: aspartate kinase (EC 2.7.2.4). Genes: Tel_12885 (A0A0S2TFL0)
  L-aspartate + ATP = 4-phospho-L-aspartate + ADP [RHEA:23776]
Step 2 of 3: aspartate-semialdehyde dehydrogenase (EC 1.2.1.11). Genes: Tel_05075 (A0A0S2TBM6), asd (Tel_05070, A0A0S2TBQ4)
  L-aspartate 4-semialdehyde + phosphate + NADP(+) = 4-phospho-L-aspartate + NADPH + H(+) [RHEA:24284]
Step 3 of 3: homoserine dehydrogenase (EC 1.1.1.3). Genes: Tel_06375 (A0A0S2TCE5)
  L-homoserine + NAD(+) = L-aspartate 4-semialdehyde + NADH + H(+) [RHEA:15757]

Sub-pathway: O-succinyl-L-homoserine from L-homoserine
Step 1 of 1: homoserine O-succinyltransferase (EC 2.3.1.46). Genes: metAS (Tel_03000, A0A0S2TAL9)
  L-homoserine + succinyl-CoA = O-succinyl-L-homoserine + CoA [RHEA:22008]

Sub-pathway: L-homocysteine from O-succinyl-L-homoserine
Step 1 of 1. Genes: metZ (Tel_13335, A0A0S2TFU1)
  O-succinyl-L-homoserine + hydrogen sulfide = L-homocysteine + succinate [RHEA:27826]

Sub-pathway: L-methionine from L-homocysteine (MetH route)
Step 1 of 1: methionine synthase (EC 2.1.1.13). Genes: Tel_01665 (A0A0S2T9V8)
  (6S)-5-methyl-5,6,7,8-tetrahydrofolate + L-homocysteine = (6S)-5,6,7,8-tetrahydrofolate + L-methionine [RHEA:11172]
